Glycolysis / Gluconeogenesis in Herbiconiux solani NBRC 106740
Subsystem of EMBL GEMs Herbiconiux solani NBRC 106740, a genome-scale metabolic model of Herbiconiux solani NBRC 106740. It holds 22 reactions and 35 genes.
The model file names no subsystems; reactions are grouped by the subsystem or pathway that their identifiers have in BiGG, VMH, KEGG or MetaCyc, so a group may be only a fragment of its pathway.

1. Alcohol dehydrogenase (ethanol, NADP) (ALCD2y), EC 1.1.1.1, 1.1.1.184, 1.1.1.2
   Ethanol + NADP+ ⇌ Acetaldehyde + H+ + NADPH  (cytosol)
   Genes: WP_066043606.1

2. Enolase (ENO), EC 4.2.1.11
   D-Glycerate 2-phosphate ⇌ H2O + Phosphoenolpyruvate  (cytosol)
   Genes: WP_066039426.1 or WP_066040481.1

3. Pyruvate kinase (PYK), EC 2.7.1.40
   ADP + H+ + Phosphoenolpyruvate → ATP + Pyruvate  (cytosol)
   Genes: WP_066038611.1 or WP_066038760.1

4. L-lactate dehydrogenase (LDH_L), EC 1.1.1.27
   L-Lactate + NAD+ ⇌ H+ + NADH + Pyruvate  (cytosol)
   Genes: WP_084361814.1

5. Pyruvate dehydrogenase (PDH), EC 2.3.1.12
   CoA + NAD+ + Pyruvate → Acetyl-CoA + CO2 + NADH  (cytosol)
   Genes: WP_066038616.1 and WP_066038681.1 and WP_066038905.1

6. Fructose-bisphosphate aldolase (FBA), EC 4.1.2.13
   D-Fructose 1,6-bisphosphate ⇌ Dihydroxyacetone phosphate + Glyceraldehyde 3-phosphate  (cytosol)
   Genes: WP_066040429.1 or WP_066042124.1 or WP_084361309.1

7. Triose-phosphate isomerase (TPI), EC 5.3.1.1
   Dihydroxyacetone phosphate ⇌ Glyceraldehyde 3-phosphate  (cytosol)
   Genes: WP_066038784.1 or WP_066038785.1

8. Fructose 6-phosphate aldolase (F6PA), EC 4.1.2
   D-Fructose 6-phosphate ⇌ Dihydroxyacetone + Glyceraldehyde 3-phosphate  (cytosol)

9. Glyceraldehyde-3-phosphate dehydrogenase (GAPD), EC 1.2.1.59
   Glyceraldehyde 3-phosphate + NAD+ + Phosphate ⇌ 3-Phospho-D-glyceroyl phosphate + H+ + NADH  (cytosol)
   Genes: WP_066038783.1

10. Phosphoglycerate kinase (PGK), EC 2.7.2.3
   3-Phospho-D-glycerate + ATP ⇌ 3-Phospho-D-glyceroyl phosphate + ADP  (cytosol)
   Genes: WP_066038784.1

11. Fructose-bisphosphatase (FBP), EC 3.1.3.11
   D-Fructose 1,6-bisphosphate + H2O → D-Fructose 6-phosphate + Phosphate  (cytosol)
   Genes: WP_066040427.1

12. Glucose 6 phosphate isomerase (G6PI3), EC 5.3.1.9
   Beta D glucose 6 phosphate ⇌ D-Fructose 6-phosphate  (cytosol)
   Genes: WP_066038791.1

13. Glucose-6-phosphate isomerase (PGI), EC 5.3.1.9
   D-Glucose 6-phosphate ⇌ D-Fructose 6-phosphate  (cytosol)
   Genes: WP_066038791.1 or WP_066038953.1

14. Glycine-cleavage complex (GCCc), EC 1.8.1.4
   NAD+ + Dihydrolipolprotein → H+ + NADH + Lipoylprotein  (cytosol)
   Genes: WP_066041658.1 and WP_084361452.1

15. Hexokinase (D-glucose:ATP) (HEX1), EC 2.7.1.2
   ATP + D-Glucose → ADP + D-Glucose 6-phosphate + H+  (cytosol)
   Genes: WP_066038965.1 or WP_066039000.1 or WP_066043213.1 or WP_066043330.1

16. PEPCK re (PEPCK_re), EC 4.1.1.32
   GTP + Oxaloacetate → CO2 + GDP + Phosphoenolpyruvate  (cytosol)
   Genes: WP_066042987.1

17. Phosphoglycerate mutase (PGM), EC 5.4.2.12
   D-Glycerate 2-phosphate ⇌ 3-Phospho-D-glycerate  (cytosol)
   Genes: WP_066039239.1 or WP_066040227.1 or WP_066040932.1 or WP_066043186.1

18. 1,4-alpha-glucan branching enzyme (glycogen -> bglycogen) (GLBRAN2), EC 2.4.1.18
   Glycogen → Branching glycogen  (cytosol)
   Genes: WP_066042975.1

19. Glycogen debranching enzyme (bglycogen -> glycogen) (GLDBRAN2), EC 2.4.1.18
   Branching glycogen → Glycogen  (cytosol)
   Genes: WP_066042739.1

20. Glycogen phosphorylase (GLCP)
   Glycogen + Phosphate → D-Glucose 1-phosphate  (cytosol)
   Genes: WP_066042692.1 or WP_066042975.1

21. Glucose-1-phosphate adenylyltransferase (GLGC), EC 2.7.7.27
   ATP + D-Glucose 1-phosphate + H+ → ADPglucose + Diphosphate  (cytosol)
   Genes: WP_066038806.1 or WP_066044096.1

22. Glycogen synthase (ADPGlc) (GLCS1), EC 2.4.1.21
   ADPglucose → ADP + Glycogen + H+  (cytosol)
   Genes: WP_084361623.1

Genes: WP_066043606.1, WP_066039426.1, WP_066040481.1, WP_066040429.1, WP_066042124.1, WP_084361309.1, WP_066040427.1, WP_066038791.1, WP_066038783.1, WP_066041658.1, WP_084361452.1, WP_066042975.1, WP_066042692.1, WP_084361623.1, WP_066042739.1, WP_066038806.1, WP_066044096.1, WP_066038965.1, WP_066039000.1, WP_066043213.1, WP_066043330.1, WP_084361814.1, WP_066038616.1, WP_066038681.1, WP_066038905.1, WP_066042987.1, WP_066038953.1, WP_066038784.1, WP_066039239.1, WP_066040227.1, WP_066040932.1, WP_066043186.1, WP_066038611.1, WP_066038760.1, WP_066038785.1